AGORA2 Bacteroides finegoldii ERR1022298: CoA synthesis
Organism: Bacteroides finegoldii ERR1022298
10 reactions and 8 genes.

1. acyl-carrier protein synthase, EC 2.7.8.7
   apoprotein + Coenzyme A => acyl carrier protein + proton + adenosine 3,5-bismonophosphate(4-)  (cytosol)

2. 3-methyl-2-oxobutanoate hydroxymethyltransferase, EC 2.1.2.11
   3-methyl-2-oxobutanoate + Water + 5,10-Methylenetetrahydrofolate => 2-Dehydropantoate + 5,6,7,8-Tetrahydrofolate  (cytosol)
   Genes: ERR1022298.contigs.RAST.CDS.2037

3. 2 dehydropantoate 2 reductase, EC 1.1.1.169
   2-Dehydropantoate + proton + Nicotinamide adenine dinucleotide phosphate - reduced <=> Nicotinamide adenine dinucleotide phosphate + (R)-Pantoate  (cytosol)
   Genes: ERR1022298.contigs.RAST.CDS.1656 or ERR1022298.contigs.RAST.CDS.492

4. pantothenate synthase, EC 6.3.2.1
   beta-alanine + ATP + (R)-Pantoate => AMP + proton + (R)-Pantothenate + Diphosphate  (cytosol)
   Genes: ERR1022298.contigs.RAST.CDS.3493

5. Pantothenate Kinase, EC 2.7.1.33
   ATP + (R)-Pantothenate => D-4-Phosphopantothenate + ADP + proton  (cytosol)
   Genes: ERR1022298.contigs.RAST.CDS.1278

6. Phosphopantothenate-Cysteine Ligase, EC 6.3.2.-, 6.3.2.5
   D-4-Phosphopantothenate + ATP + L-cysteine => N-((R)-4-Phosphopantothenoyl)-L-cysteine + AMP + proton + Diphosphate  (cytosol)
   Genes: ERR1022298.contigs.RAST.CDS.922

7. Phosphopantothenoylcysteine Decarboxylase, EC 4.1.1.36
   N-((R)-4-Phosphopantothenoyl)-L-cysteine + proton => Carbon dioxide + Pantetheine 4-phosphate  (cytosol)
   Genes: ERR1022298.contigs.RAST.CDS.922 and ERR1022298.contigs.RAST.CDS.922

8. Phosphopantetheine Adenylyltransferase (Ec 2.7.7.3)
   ATP + proton + Pantetheine 4-phosphate => Dephospho-CoA + Diphosphate  (cytosol)
   Genes: ERR1022298.contigs.RAST.CDS.647

9. Dephospho Coenzyme A Kinase, EC 2.7.1.24
   ATP + Dephospho-CoA => ADP + Coenzyme A + proton  (cytosol)
   Genes: ERR1022298.contigs.RAST.CDS.2992

10. (R)-4-Phosphopantothenate:L-Cysteine Ligase Ec:6.3.2.5
   D-4-Phosphopantothenate + CTP + L-cysteine => N-((R)-4-Phosphopantothenoyl)-L-cysteine + CMP + proton + Diphosphate  (cytosol)
   Genes: ERR1022298.contigs.RAST.CDS.922

Genes: ERR1022298.contigs.RAST.CDS.2992, ERR1022298.contigs.RAST.CDS.1656, ERR1022298.contigs.RAST.CDS.492, ERR1022298.contigs.RAST.CDS.2037, ERR1022298.contigs.RAST.CDS.3493, ERR1022298.contigs.RAST.CDS.1278, ERR1022298.contigs.RAST.CDS.922, ERR1022298.contigs.RAST.CDS.647